Mycobactin biosynthesis in Streptomyces griseoloalbus

Class: Siderophore biosynthesis. Proteins placed by automatic annotation (unreviewed entries).

Other members. Genes: FHS32_000207 (A0A7W8BHN9), FHS32_004577 (A0A7W8BQN4), FHS32_006139 (A0A7W8BTI4)
